A KEGG organism pathway
Organism: Anguilla rostrata (American eel) (Eukaryotes > Animals > Fishes > other Teleostei)
Genes are placed on KEGG's reference pathway by orthology. The organism may not use every step.

## Interactions and regulation (reference wiring, genes placed by orthology)
Key: -> activation, -| inhibition, => induced expression, =| repressed expression, --- binding, -+- dissociation, ..> indirect effect, -/- lost interaction, ... state change.
casp3a/casp3b -> xkr9/135237554 [XKR4_6_7]
casp3a/casp3b -| atp11a group (atp11a, atp11c, atp11b, 135256801 [ATP11], 135263073 [ATP11])
xkr9/135237554 [XKR4_6_7] --- bsg/135251293 [BSG]
xkr9/135237554 [XKR4_6_7] ... Phosphatidylserine
Phosphatidylserine --- gas6; pros1; adgrb1a/135261230 [ADGRB1]; 135249805 [TIMD4]; stab1/stab2
gas6 --- mertka; tyro3
mertka -> mapk1/mapk3/135249216 [ERK] (indirect effect)
mapk1/mapk3/135249216 [ERK] => ptgs2b/ptgs2a; atp2a2b group (atp2a2b, atp2a1, atp2a1l, atp2a3, atp2a2a, 135255955 [ATP2A]) (indirect effect)
ptgs2b/ptgs2a -> Prostaglandin E2 (indirect effect)
Prostaglandin E2 -> ptger4c/135247614 [PTGER2]
ptger4c/135247614 [PTGER2] -> creb1b/135241151 [CREB1] (indirect effect)
atp2a2b group -| 135263599 [CAMK2] (indirect effect)
135263599 [CAMK2] phosphorylates mapk13 group (mapk13, mapk12a, mapk11, zgc:171775, 135234858 [P38], 135238158 [P38])
mapk13 group phosphorylates mapkapk2a/135233970 [MAPKAPK2]
tyro3 --- elmo1
elmo1 --- dock1
pros1 --- mertka; tyro3
adgrb1a/135261230 [ADGRB1] --- elmo1
stab1/stab2 --- gulp1a/135234453 [GULP1]
atp11a group --- tmem30b group (tmem30b, cdc50c, 135254107 [TMEM30], 135257293 [TMEM30])
atp11a group ... Phosphatidylserine
ATP --- 135236321 [P2RY2]/135236324 [P2RY12]
UTP --- 135236321 [P2RY2]/135236324 [P2RY12]
Sphingosine 1-phosphate --- s1pr1/135257814 [S1PR1]
s1pr1/135257814 [S1PR1] -> nfatc2a group (nfatc2a, nfatc1, nfatc4, 135238405 [NFATC2])
nfatc2a group => hif1al group (hif1al, hif1aa, arnt, 135257052 [HIF1A])
hif1al group => epoa
epoa --- epor/135248938 [EPOR]
epor/135248938 [EPOR] -> 135240139 [JAK2]
135240139 [JAK2] phosphorylates mapk1/mapk3/135249216 [ERK]
mapk1/mapk3/135249216 [ERK] -> cebpb/135238412 [CEBPB]
cebpb/135238412 [CEBPB] => pparg
pparg --- 135233683 [RXRA]
pparg => mertka; gas6; cd36
thbs1b/135250509 [THBS1] --- cd36
cd36 -> map2k1/map2k2b/map2k2a (indirect effect)
map2k1/map2k2b/map2k2a phosphorylates mapk1/mapk3/135249216 [ERK]
ano3 group (ano3, ano5a, ano11, ano7, 135241833 [ANO5], 135255011 [ANO9]) ... Phosphatidylserine
calr3a --- 135235081 [LRP1]; c1qa/c1qb/c1qc
c1qa/c1qb/c1qc --- 135235081 [LRP1]; scarf1
135235081 [LRP1] --- gulp1a/135234453 [GULP1]
scarf1 --- gulp1a/135234453 [GULP1]
pecam1b --- pecam1b
pecam1b -> ptpn6
itgav/135241344 [ITGAV] --- itgb5/135247905 [ITGB3]
adam17b group (adam17b, adam9b, adam9a, 135252407 [ADAM17], 135242387 [ADAM10], si:ch1073-396h14.1, 135255343 [ADAM10]) -| mertka
megf10/megf11/135256053 [MEGF10_11] --- c1qa/c1qb/c1qc; gulp1a/135234453 [GULP1]
135239323 [SIRPA_B1_G] -> ptpn6; ptpn11a/135235336 [PTPN11]/135238376 [PTPN11]; pecam1b
bcar1 --- crk
crk -> dock1 (binding/association)
rab5ab group (rab5ab, rab5aa, rab5b, rab5c, 135237097 [RAB5B]) --- tgfbrap1 group (tgfbrap1, vps8, vps11, vps16, vps33a, si:ch211-266g18.9, 135252562 [VPS8])
S-Adenosyl-L-methionine -> dnmt3ab
dnmt3ab -| dusp4 (indirect effect)
dusp4 -| mapk1/mapk3/135249216 [ERK]
NAD+ -> sirt1
sirt1 -> pbx1b/135258361 [PBX1]
pbx1b/135258361 [PBX1] => il10/135233971 [IL10]
slc66a1/135236013 [PQLC2] ... L-Arginine
vps11 group (vps11, vps16, vps33a, vps39, vps41) --- rab7b group (rab7b, 135234253 [RAB7A], 135237167 [RAB7A], zgc:100918)
nr1h3 => abca7 group (abca7, abca1a, 135259317 [ABCA1], 135259949 [ABCA1])
pla2g15 -> ppardb/pparg/135238365 [NR1C2]

## Genes
uqcrfs1 (135255687): ubiquinol-cytochrome c reductase iron-sulfur subunit [K00411; EC 7.1.1.8]
135236649: caspase 1 [K01370; EC 3.4.22.36]
arg2 (135243991): arginase [K01476; EC 3.5.3.1]
arg1 (135247326): arginase [K01476; EC 3.5.3.1]
casp3a (135254669): caspase 3 [K02187; EC 3.4.22.56]
casp3b (135260029): caspase 3 [K02187; EC 3.4.22.56]
135235875: pannexin 1 [K03443]
panx1a (135263153): pannexin 1 [K03443]
pros1 (135240877): protein S [K03908]
c1qa (135263745): complement C1q subcomponent subunit A [K03986]
c1qb (135263741): complement C1q subcomponent subunit B [K03987]
c1qc (135263740): complement C1q subcomponent subunit C [K03988]
135247614: prostaglandin E2 receptor EP2 subtype-like [K04259]
ptger4c (135256391): prostaglandin E receptor 4 (subtype EP4) c [K04261]
135236321: P2Y purinoceptor 2-like [K04269]
s1pr1 (135253672): sphingosine 1-phosphate receptor 1 [K04288]
135257814: sphingosine 1-phosphate receptor 1 [K04288]
135236324: P2Y purinoceptor 12 [K04298]
map2k1 (135242288): mitogen-activated protein kinase kinase 1 [K04368; EC 2.7.12.2]
map2k2b (135251272): mitogen-activated protein kinase kinase 2 [K04369; EC 2.7.12.2]
map2k2a (135252337): mitogen-activated protein kinase kinase 2 [K04369; EC 2.7.12.2]
mapk1 (135233693): mitogen-activated protein kinase 1/3 [K04371; EC 2.7.11.24]
mapk3 (135244003): mitogen-activated protein kinase 1/3 [K04371; EC 2.7.11.24]
135249216: mitogen-activated protein kinase 1/3 [K04371; EC 2.7.11.24]
casp7 (135247602): caspase 7 [K04397; EC 3.4.22.60]
135260030: caspase 7 [K04397; EC 3.4.22.60]
crk (135262559): adapter molecule crk [K04438]
zgc:171775 (135234462): p38 MAP kinase [K04441; EC 2.7.11.24]
135234858: p38 MAP kinase [K04441; EC 2.7.11.24]
mapk13 (135235296): p38 MAP kinase [K04441; EC 2.7.11.24]
135238158: p38 MAP kinase [K04441; EC 2.7.11.24]
mapk12a (135245624): p38 MAP kinase [K04441; EC 2.7.11.24]
mapk11 (135245625): p38 MAP kinase [K04441; EC 2.7.11.24]
135233970: mitogen-activated protein kinase-activated protein kinase 2 [K04443; EC 2.7.11.1]
mapkapk2a (135237727): mitogen-activated protein kinase-activated protein kinase 2 [K04443; EC 2.7.11.1]
nfatc1 (135258132): nuclear factor of activated T-cells, cytoplasmic 1 [K04446]
135240139: Janus kinase 2 [K04447; EC 2.7.10.2]
dusp4 (135239792): dual specificity protein phosphatase 4 [K04459; EC 3.1.3.16, 3.1.3.48]
ppardb (135234881): peroxisome proliferator-activated receptor delta [K04504]
135238365: peroxisome proliferator-activated receptor delta [K04504]
135263599: calcium/calmodulin-dependent protein kinase type II subunit alpha-like [K04515; EC 2.7.11.17]
135235081: prolow-density lipoprotein receptor-related protein 1-like [K04550]
adgrb1a (135259181): adhesion G protein-coupled receptor B1 [K04596]
135261230: adhesion G protein-coupled receptor B1 [K04596]
sphk2 (135233735): sphingosine kinase [K04718; EC 2.7.1.91]
135249053: sphingosine kinase [K04718; EC 2.7.1.91]
epor (135243190): erythropoietin receptor [K05079]
135248938: erythropoietin receptor [K05079]
tyro3 (135255535): TYRO3 protein tyrosine kinase 3 [K05116; EC 2.7.10.1]
mertka (135245224): c-mer proto-oncogene tyrosine kinase [K05117; EC 2.7.10.1]
epoa (135249921): erythropoietin [K05437]
135233971: interleukin 10 [K05443]
il10 (135238279): interleukin 10 [K05443]
gas6 (135240879): growth arrest-specific 6 [K05464]
abca7 (135254097): ATP-binding cassette, subfamily A (ABC1), member 1 [K05641]
abca1a (135255898): ATP-binding cassette, subfamily A (ABC1), member 1 [K05641]
135259317: ATP-binding cassette, subfamily A (ABC1), member 1 [K05641]
135259949: ATP-binding cassette, subfamily A (ABC1), member 1 [K05641]
ptpn6 (135240354): tyrosine-protein phosphatase non-receptor type 6 [K05697; EC 3.1.3.48]
bcar1 (135254853): breast cancer anti-estrogen resistance 1 [K05726]
atp2a2b (135240219): P-type Ca2+ transporter type 2A [K05853; EC 7.2.2.10]
atp2a1 (135242942): P-type Ca2+ transporter type 2A [K05853; EC 7.2.2.10]
atp2a1l (135249187): P-type Ca2+ transporter type 2A [K05853; EC 7.2.2.10]
135255955: P-type Ca2+ transporter type 2A [K05853; EC 7.2.2.10]
atp2a3 (135263798): P-type Ca2+ transporter type 2A [K05853; EC 7.2.2.10]
atp2a2a (135265024): P-type Ca2+ transporter type 2A [K05853; EC 7.2.2.10]
135241151: cyclic AMP-responsive element-binding protein 1 [K05870]
creb1b (135251787): cyclic AMP-responsive element-binding protein 1 [K05870]
135252407: disintegrin and metalloproteinase domain-containing protein 17 [K06059; EC 3.4.24.86]
adam17b (135257256): disintegrin and metalloproteinase domain-containing protein 17 [K06059; EC 3.4.24.86]
pla2g15 (135242538): lysophospholipase III [K06129; EC 3.1.1.5]
cd36 (135245842): CD36 antigen [K06259]
pecam1b (135249070): platelet/endothelial cell adhesion molecule [K06471]
135241344: integrin alpha V [K06487]
itgav (135250702): integrin alpha V [K06487]
135247905: integrin beta-3-like [K06493]
135251293: basigin [K06535]
bsg (135252311): basigin [K06535]
135239323: signal-regulatory protein alpha/beta1/gamma [K06551]
itgb5 (135251831): integrin beta 5 [K06588]
135242387: disintegrin and metalloproteinase domain-containing protein 10 [K06704; EC 3.4.24.81]
si:ch1073-396h14.1 (135252949): disintegrin and metalloproteinase domain-containing protein 10 [K06704; EC 3.4.24.81]
135255343: disintegrin and metalloproteinase domain-containing protein 10 [K06704; EC 3.4.24.81]
adam9b (135242586): disintegrin and metalloproteinase domain-containing protein 9 [K06834; EC 3.4.24.-]
adam9a (135261294): disintegrin and metalloproteinase domain-containing protein 9 [K06834; EC 3.4.24.-]
135235336: tyrosine-protein phosphatase non-receptor type 11 [K07293; EC 3.1.3.48]
135238376: tyrosine-protein phosphatase non-receptor type 11 [K07293; EC 3.1.3.48]
ptpn11a (135239106): tyrosine-protein phosphatase non-receptor type 11 [K07293; EC 3.1.3.48]
rab5ab (135262193): Ras-related protein Rab-5A [K07887]
rab5aa (135262237): Ras-related protein Rab-5A [K07887]
135237097: Ras-related protein Rab-5B [K07888]
rab5b (135251795): Ras-related protein Rab-5B [K07888]
rab5c (135247880): Ras-related protein Rab-5C [K07889]
135234253: Ras-related protein Rab-7A [K07897; EC 3.6.5.2]
135237167: Ras-related protein Rab-7A [K07897; EC 3.6.5.2]
zgc:100918 (135239694): Ras-related protein Rab-7A [K07897; EC 3.6.5.2]
rab7b (135261249): Ras-related protein Rab-7A [K07897; EC 3.6.5.2]
135240832: Ras-related protein Rab-17 [K07909]
calr3a (135252961): calreticulin 3a [K08057]
hif1al (135236972): hypoxia-inducible factor 1 alpha [K08268]
hif1aa (135248880): hypoxia-inducible factor 1 alpha [K08268]
135257052: hypoxia-inducible factor 1 alpha [K08268]
135233683: retinoic acid receptor RXR-alpha-A-like [K08524]
pparg (135238525): peroxisome proliferator-activated receptor gamma [K08530]
nr1h3 (135255045): liver X receptor alpha [K08536]
cpt1ab (135242139): carnitine O-palmitoyltransferase 1, liver isoform [K08765; EC 2.3.1.21]
cpt1a2b (135243250): carnitine O-palmitoyltransferase 1, liver isoform [K08765; EC 2.3.1.21]
cpt1b (135245981): carnitine O-palmitoyltransferase 1, liver isoform [K08765; EC 2.3.1.21]
135248000: carnitine O-palmitoyltransferase 1, liver isoform [K08765; EC 2.3.1.21]
arnt (135233309): aryl hydrocarbon receptor nuclear translocator [K09097]
pbx1b (135252492): pre-B-cell leukemia transcription factor 1 [K09355]
135258361: pre-B-cell leukemia transcription factor 1 [K09355]
cebpb (135234509): CCAAT/enhancer binding protein (C/EBP), beta [K10048]
135238412: CCAAT/enhancer binding protein (C/EBP), beta [K10048]
ch25hl2 (135239311): cholesterol 25-hydroxylase [K10223; EC 1.14.99.38]
ch25hl1.2 (135242634): cholesterol 25-hydroxylase [K10223; EC 1.14.99.38]
ch25h (135246273): cholesterol 25-hydroxylase [K10223; EC 1.14.99.38]
ch25hl1.1 (135250188): cholesterol 25-hydroxylase [K10223; EC 1.14.99.38]
ch25hl3 (135264857): cholesterol 25-hydroxylase [K10223; EC 1.14.99.38]
sirt1 (135244591): NAD-dependent protein deacetylase sirtuin 1 [K11411; EC 2.3.1.286]
ptgs2b (135253171): prostaglandin-endoperoxide synthase 2 [K11987; EC 1.14.99.1]
ptgs2a (135256628): prostaglandin-endoperoxide synthase 2 [K11987; EC 1.14.99.1]
elmo1 (135261733): engulfment and cell motility protein 1 [K12366]
sgk2b (135250350): serum/glucocorticoid-regulated kinase 1 [K13302; EC 2.7.11.1]
sgk1 (135257647): serum/glucocorticoid-regulated kinase 1 [K13302; EC 2.7.11.1]
si:ch211-195b13.1 (135261997): serum/glucocorticoid-regulated kinase 1 [K13302; EC 2.7.11.1]
dock1 (135247372): dedicator of cytokinesis protein 1 [K13708]
pla2g6 (135248818): calcium-independent phospholipase A2 [K16343; EC 3.1.1.4]
135250509: thrombospondin 1 [K16857]
thbs1b (135257177): thrombospondin 1 [K16857]
nfatc2a (135234516): nuclear factor of activated T-cells, cytoplasmic 2 [K17332]
135238405: nuclear factor of activated T-cells, cytoplasmic 2 [K17332]
nfatc4 (135260606): nuclear factor of activated T-cells, cytoplasmic 4 [K17334]
dnmt3ab (135257685): DNA (cytosine-5)-methyltransferase 3 [K17398; EC 2.1.1.37]
stab2 (135246060): stabilin-2 [K19013]
stab1 (135237254): stabilin-1 [K19020]
135241833: anoctamin-5 [K19480]
ano5a (135255018): anoctamin-5 [K19480]
ano3 (135255030): anoctamin-3 [K19498]
ano11 (135235339): anoctamin-7 [K19501]
ano7 (135236403): anoctamin-7 [K19501]
135255011: anoctamin-9 [K19503]
tgfbrap1 (135250328): vacuolar protein sorting-associated protein 3 [K20177]
si:ch211-266g18.9 (135253724): vacuolar protein sorting-associated protein 3 [K20177]
vps8 (135250802): vacuolar protein sorting-associated protein 8 [K20178]
135252562: vacuolar protein sorting-associated protein 8 [K20178]
vps11 (135262557): vacuolar protein sorting-associated protein 11 [K20179]
vps16 (135240602): vacuolar protein sorting-associated protein 16 [K20180]
vps33a (135264600): vacuolar protein sorting-associated protein 33A [K20182]
vps39 (135242125): Vam6/Vps39-like protein vacuolar protein sorting-associated protein 39 [K20183]
vps41 (135252570): vacuolar protein sorting-associated protein 41 [K20184]
135234453: PTB domain-containing engulfment adapter protein 1 [K23285]
gulp1a (135240682): PTB domain-containing engulfment adapter protein 1 [K23285]
slc66a1 (135235300): solute carrier family 66 (lysosomal lysine-arginine transporter), member 1 [K23678]
135236013: solute carrier family 66 (lysosomal lysine-arginine transporter), member 1 [K23678]
megf10 (135239868): multiple epidermal growth factor-like domains protein 10/11 [K24068]
megf11 (135242019): multiple epidermal growth factor-like domains protein 10/11 [K24068]
135256053: multiple epidermal growth factor-like domains protein 10/11 [K24068]
scarf1 (135235777): scavenger receptor class F member 1 [K24318]
135237554: XK-related protein 7-like [K26811]
xkr9 (135253587): XK-related protein 9 [K26814]
atp11a (135240606): phospholipid-transporting ATPase [K26934; EC 7.6.2.1]
atp11c (135251597): phospholipid-transporting ATPase [K26934; EC 7.6.2.1]
atp11b (135252188): phospholipid-transporting ATPase [K26934; EC 7.6.2.1]
135256801: phospholipid-transporting ATPase [K26934; EC 7.6.2.1]
135263073: phospholipid-transporting ATPase [K26934; EC 7.6.2.1]
tmem30b (135235671): cell cycle control protein 50 [K26935]
cdc50c (135240923): cell cycle control protein 50 [K26935]
135254107: cell cycle control protein 50 [K26935]
135257293: cell cycle control protein 50 [K26935]
135249805: T-cell immunoglobulin and mucin domain-containing protein 4 [K26936]

This pathway is Efferocytosis - Anguilla rostrata (American eel).
KEGG pathway arot04148
Class: Cellular Processes > Transport and catabolism
